Organism: Teratosphaeria nubilosa. Proteins placed by automatic annotation (unreviewed entries).

Sub-pathway: L-glutamate 5-semialdehyde from L-glutamate
Step 2 of 2: glutamate-5-semialdehyde dehydrogenase (EC 1.2.1.41). Genes: EJ03DRAFT_270584 (A0A6G1LDA3)
  L-glutamate 5-semialdehyde + phosphate + NADP(+) = L-glutamyl 5-phosphate + NADPH + H(+) [RHEA:19541]

Sub-pathway: L-glutamate 5-semialdehyde from L-ornithine
Step 1 of 1: ornithine aminotransferase (EC 2.6.1.13). Genes: EJ03DRAFT_329214 (A0A6G1L4E7)
  a 2-oxocarboxylate + L-ornithine = L-glutamate 5-semialdehyde + an L-alpha-amino acid [RHEA:13877]

Sub-pathway: L-proline from L-glutamate 5-semialdehyde
Step 1 of 1: pyrroline-5-carboxylate reductase (EC 1.5.1.2). Genes: EJ03DRAFT_339716 (A0A6G1KWW5), EJ03DRAFT_294946 (A0A6G1L7E5)
  L-proline + NADP(+) = (S)-1-pyrroline-5-carboxylate + NADPH + 2 H(+) [RHEA:14109]

Pathway: L-proline biosynthesis (amino-acid biosynthesis) in Teratosphaeria nubilosa.
